Glutathione biosynthesis in Ehrlichia chaffeensis str. Arkansas

Class: Sulfur metabolism. Proteins placed by automatic annotation (unreviewed entries).

Sub-pathway: glutathione from L-cysteine and L-glutamate
Step 2 of 2: glutathione synthase (EC 6.3.2.3). Genes: gshB (ECH_0336, Q2GHC7)
  gamma-L-glutamyl-L-cysteine + glycine + ATP = glutathione + ADP + phosphate + H(+) [RHEA:13557]
